MapMan bin: Vesicle trafficking > post-Golgi trafficking > clathrin coated vesicle (CCV) machinery > AP-4 vacuole cargo adaptor complex > small subunit sigma (AP4S)
Species: Quercus lobata
Database: MapMan bin assignment (PLAZA 5.0)
Identifier: 22.3.1.5.4
Parent bin: Vesicle trafficking > post-Golgi trafficking > clathrin coated vesicle (CCV) machinery > AP-4 vacuole cargo adaptor complex

Genes assigned to this bin (1):
- LOC115977006 (SNARE-like superfamily protein)
